Organism: Andreesenia angusta. Proteins placed by automatic annotation (unreviewed entries).

Sub-pathway: IMP from hypoxanthine
Step 1 of 1: hypoxanthine phosphoribosyltransferase (EC 2.4.2.8). Genes: hpt_2 (EUAN_17570, A0A1S1V5H6), hpt_1 (EUAN_00280, A0A1S1V9H1)
  IMP + diphosphate = hypoxanthine + 5-phospho-alpha-D-ribose 1-diphosphate [RHEA:17973]
  GMP + diphosphate = guanine + 5-phospho-alpha-D-ribose 1-diphosphate [RHEA:25424]

Pathway: IMP biosynthesis via salvage pathway (purine metabolism) in Andreesenia angusta.
